# Valine, leucine and isoleucine biosynthesis - Aspergillus oryzae
KEGG pathway aor00290
Organism: Aspergillus oryzae (Eukaryotes > Fungi > Ascomycetes > Eurotiomycetes)
Derived from the reference map by orthology, which does not show that the pathway is active here.
Class: Metabolism > Amino acid metabolism

## Valine/isoleucine biosynthesis, pyruvate => valine / 2-oxobutanoate => isoleucine (module M00019, complete in this genome)
Step 1: Pyruvate => (S)-2-Acetolactate. (S)-2-Acetolactate + CO2 <=> 2 Pyruvate (R00226, EC 2.2.1.6). Catalysed by acetolactate synthase I/II/III large subunit: unnamed protein product (AO090003000571), unnamed protein product (AO090166000076); acetolactate synthase I/III small subunit: unnamed protein product (AO090023000854).
Step 2: (S)-2-Acetolactate <=> 3-Hydroxy-3-methyl-2-oxobutanoic acid (R05071, EC 1.1.1.86). Catalysed by ketol-acid reductoisomerase: unnamed protein product (AO090701000557).
Step 3: 3-Hydroxy-3-methyl-2-oxobutanoic acid <=> (R)-2,3-Dihydroxy-3-methylbutanoate. (R)-2,3-Dihydroxy-3-methylbutanoate + NADP+ <=> 3-Hydroxy-3-methyl-2-oxobutanoic acid + NADPH + H+ (R04440, EC 1.1.1.86). Catalysed by ketol-acid reductoisomerase: unnamed protein product.
Alternative to steps 2-3: (S)-2-Acetolactate => (R)-2,3-Dihydroxy-3-methylbutanoate. (R)-2,3-Dihydroxy-3-methylbutanoate + NADP+ <=> (S)-2-Acetolactate + NADPH + H+ (R04439, EC 1.1.1.86). Catalysed by ketol-acid reductoisomerase: unnamed protein product.
Step 4: (R)-2,3-Dihydroxy-3-methylbutanoate => 3-Methyl-2-oxobutanoic acid. (R)-2,3-Dihydroxy-3-methylbutanoate <=> 3-Methyl-2-oxobutanoic acid + H2O (R04441, EC 4.2.1.9). Catalysed by dihydroxy-acid dehydratase: unnamed protein product (AO090009000414), unnamed protein product (AO090012000890), unnamed protein product (AO090023000127).
Step 5: 3-Methyl-2-oxobutanoic acid => L-Valine. L-Valine + 2-Oxoglutarate <=> 3-Methyl-2-oxobutanoic acid + L-Glutamate (R01214, EC 2.6.1.42). Catalysed by branched-chain amino acid aminotransferase: unnamed protein product (AO090005000936), unnamed protein product (AO090011000044), unnamed protein product (AO090011000598), unnamed protein product (AO090023000123), unnamed protein product (AO090023000977).
Step 6: New starting compound: 2-Oxobutanoate => (S)-2-Aceto-2-hydroxybutanoate. Pyruvate + 2-Oxobutanoate <=> (S)-2-Aceto-2-hydroxybutanoate + CO2 (R08648, EC 2.2.1.6). Catalysed by acetolactate synthase I/II/III large subunit: unnamed protein product; acetolactate synthase I/III small subunit: unnamed protein product.
Step 7: (S)-2-Aceto-2-hydroxybutanoate <=> (R)-3-Hydroxy-3-methyl-2-oxopentanoate (R05069, EC 1.1.1.86). Catalysed by ketol-acid reductoisomerase: unnamed protein product.
Step 8: (R)-3-Hydroxy-3-methyl-2-oxopentanoate <=> (R)-2,3-Dihydroxy-3-methylpentanoate. (R)-2,3-Dihydroxy-3-methylpentanoate + NADP+ <=> (R)-3-Hydroxy-3-methyl-2-oxopentanoate + NADPH + H+ (R05068, EC 1.1.1.86). Catalysed by ketol-acid reductoisomerase: unnamed protein product.
Step 9: (R)-2,3-Dihydroxy-3-methylpentanoate => (S)-3-Methyl-2-oxopentanoic acid. (R)-2,3-Dihydroxy-3-methylpentanoate <=> (S)-3-Methyl-2-oxopentanoic acid + H2O (R05070, EC 4.2.1.9). Catalysed by dihydroxy-acid dehydratase: unnamed protein product.
Step 10: (S)-3-Methyl-2-oxopentanoic acid => L-Isoleucine. L-Isoleucine + 2-Oxoglutarate <=> (S)-3-Methyl-2-oxopentanoic acid + L-Glutamate (R02199, EC 2.6.1.42). Catalysed by branched-chain amino acid aminotransferase: unnamed protein product.

## Leucine biosynthesis, 2-oxoisovalerate => 2-oxoisocaproate (module M00432, complete in this genome)
Step 1: 3-Methyl-2-oxobutanoic acid + Acetyl-CoA => alpha-Isopropylmalate. alpha-Isopropylmalate + CoA <=> Acetyl-CoA + 3-Methyl-2-oxobutanoic acid + H2O (R01213, EC 2.3.3.13). Catalysed by 2-isopropylmalate synthase: unnamed protein product (AO090005001230).
Step 2: alpha-Isopropylmalate <=> (2R,3S)-3-Isopropylmalate. alpha-Isopropylmalate <=> 2-Isopropylmaleate + H2O (R03968, EC 4.2.1.33). Catalysed by 3-isopropylmalate dehydratase: unnamed protein product (AO090026000524). Then: (2R,3S)-3-Isopropylmalate <=> 2-Isopropylmaleate + H2O (R04001, EC 4.2.1.33). Catalysed by 3-isopropylmalate dehydratase: unnamed protein product.
Step 3: (2R,3S)-3-Isopropylmalate => 4-Methyl-2-oxopentanoate. (2R,3S)-3-Isopropylmalate + NAD+ <=> (2S)-2-Isopropyl-3-oxosuccinate + NADH + H+ (R04426, EC 1.1.1.85). Catalysed by 3-isopropylmalate dehydrogenase: unnamed protein product (AO090005001122), unnamed protein product (AO090103000328). Then: 4-Methyl-2-oxopentanoate + CO2 <=> (2S)-2-Isopropyl-3-oxosuccinate (R01652). Non-enzymatic.

## Further reactions
L-Threonine => 2-Oxobutanoate. L-Threonine <=> 2-Oxobutanoate + Ammonia (R00996, EC 4.3.1.19). Catalysed by threonine dehydratase: unnamed protein product (AO090023000756), unnamed protein product (AO090103000289), unnamed protein product (AO090701000582); L-serine/L-threonine ammonia-lyase: unnamed protein product (AO090009000342), unnamed protein product (AO090023000790).
D-erythro-3-Methylmalate => 2-Oxobutanoate. 2-Oxobutanoate + CO2 + NADH + H+ <=> D-erythro-3-Methylmalate + NAD+ (R00994, EC 1.1.1.85). Catalysed by 3-isopropylmalate dehydrogenase: unnamed protein product.
L-Leucine <=> 4-Methyl-2-oxopentanoate. L-Leucine + 2-Oxoglutarate <=> 4-Methyl-2-oxopentanoate + L-Glutamate (R01090, EC 2.6.1.42). Catalysed by branched-chain amino acid aminotransferase: unnamed protein product.

## Compounds on the reference map, across all species
Pyruvate; Acetyl-CoA; 2-Oxobutanoate; L-Leucine; 3-Methyl-2-oxobutanoic acid; L-Valine; L-Threonine; 4-Methyl-2-oxopentanoate; L-Isoleucine; (S)-3-Methyl-2-oxopentanoic acid; 2-Methylmaleate; alpha-Isopropylmalate; (R)-2-Methylmalate; 2-Isopropylmaleate; 3-Hydroxy-3-methyl-2-oxobutanoic acid; (2S)-2-Isopropyl-3-oxosuccinate; (R)-2,3-Dihydroxy-3-methylbutanoate; (2R,3S)-3-Isopropylmalate; (S)-2-Aceto-2-hydroxybutanoate; (R)-2,3-Dihydroxy-3-methylpentanoate; (S)-2-Acetolactate; D-erythro-3-Methylmalate; (R)-3-Hydroxy-3-methyl-2-oxopentanoate

## Modules complete in this genome
Valine/isoleucine biosynthesis, pyruvate => valine / 2-oxobutanoate => isoleucine (M00019)
Isoleucine biosynthesis, threonine => 2-oxobutanoate => isoleucine (M00570)
Leucine biosynthesis, 2-oxoisovalerate => 2-oxoisocaproate (M00432)

## Related pathways
Glycine, serine and threonine metabolism; Valine, leucine and isoleucine degradation; Pyruvate metabolism
